Cell cycle organisation > cytokinesis > preprophase microtubule organization > TON1-TRM-PP2A (TTP) preprophase band formation complex
Capsicum annuum, MapMan bin assignment (PLAZA 5.0)

Identifier: 13.4.1.2
Parent bin: Cell cycle organisation > cytokinesis > preprophase microtubule organization
Child terms with annotated genes: Cell cycle organisation > cytokinesis > preprophase microtubule organization > TON1-TRM-PP2A (TTP) preprophase band formation complex > component TON1 (1); Cell cycle organisation > cytokinesis > preprophase microtubule organization > TON1-TRM-PP2A (TTP) preprophase band formation complex > catalytic component PP2A-phosphatase (5); Cell cycle organisation > cytokinesis > preprophase microtubule organization > TON1-TRM-PP2A (TTP) preprophase band formation complex > scaffolding component PP2A-phosphatase (3); Cell cycle organisation > cytokinesis > preprophase microtubule organization > TON1-TRM-PP2A (TTP) preprophase band formation complex > PP2A-phosphatase regulatory component TON2/FASS (1)

Cell cycle organisation > cytokinesis > preprophase microtubule organization > TON1-TRM-PP2A (TTP) preprophase band formation complex > component TON1 (1):
CAN.G186.31

Cell cycle organisation > cytokinesis > preprophase microtubule organization > TON1-TRM-PP2A (TTP) preprophase band formation complex > catalytic component PP2A-phosphatase (5):
CAN.G59.1, CAN.G37.6, CAN.G27.63, CAN.G1361.6, CAN.G158.12

Cell cycle organisation > cytokinesis > preprophase microtubule organization > TON1-TRM-PP2A (TTP) preprophase band formation complex > scaffolding component PP2A-phosphatase (3):
CAN.G423.3, CAN.G438.129, CAN.G656.31

Cell cycle organisation > cytokinesis > preprophase microtubule organization > TON1-TRM-PP2A (TTP) preprophase band formation complex > PP2A-phosphatase regulatory component TON2/FASS (1):
CAN.G580.3
